Organism: Algoriphagus locisalis. Proteins placed by automatic annotation (unreviewed entries).

Other members. Genes: SAMN04489724_0486 (A0A1I6XI01)

Pathway: L-phenylalanine degradation (amino-acid degradation) in Algoriphagus locisalis.
